# Multi-process regulation > calcium-dependent signalling

Organism: Glycine max
Source: MapMan bin assignment (MapMan store resource 533)

Multi-process regulation > calcium-dependent signalling > calcium sensor (CaM) (7):
- LOC100527439 (calmodulin)
- LOC100791702 (calmodulin)
- LOC100793700 (calmodulin)
- LOC100817351 (calmodulin-like)
- SCAM-1 (calmodulin)
- SCAM-2 (calmodulin)
- SCAM-3 (calmodulin)

Multi-process regulation > calcium-dependent signalling > calcium sensor (CML) (145):
- LOC100812316 (calcium-dependent protein kinase 26)
- LOC100787885 (calcium-binding protein CBP)
- LOC100820628 (probable calcium-binding protein CML21-like)
- LOC100817836 (probable calcium-binding protein CML20)
- LOC100817351 (calmodulin-like)
- LOC100800664 (calcium-dependent protein kinase 10)
- LOC100798651 (calcium-dependent protein kinase 2)
- LOC100805239 (probable calcium-binding protein CML25/26)
- glyma.02g186900
- CDPK-GAMMA (calmodulin-like domain protein kinase isoenzyme gamma)
- LOC100800415 (calcium-dependent protein kinase 26)
- LOC100781506 (calmodulin-like protein 3)
- LOC100818136 (probable calcium-binding protein CML25)
- LOC100778173 (calcium-dependent protein kinase 26)
- LOC100796491 (probable calcium-binding protein CML18)
- LOC100526868 (uncharacterized LOC100526868)
- LOC100306123 (polcalcin Phl p 7)
- LOC100808536 (calcium-dependent protein kinase 1)
- LOC100500636 (calcium-binding EF-hand family protein)
- LOC100813232 (calcium-dependent protein kinase 20)
- LOC100499969 (uncharacterized LOC100499969)
- LOC106794329 (probable calcium-binding protein CML25)
- LOC100526852 (putative calcium-binding protein)
- LOC100813924 (probable calcium-binding protein CML15)
- LOC111240476 (putative calcium-binding protein)
- LOC100779557 (calcium-binding protein CML38)
- LOC100777057 (putative calcium-binding protein CML19)
- LOC100793377 (calcium-dependent protein kinase 26)
- LOC100776975 (probable calcium-binding protein CML21)
- LOC100780797 (probable calcium-binding protein CML11)
- LOC112998383 (putative calcium-binding protein CML19)
- LOC100817321 (calcium-dependent protein kinase 1)
- SCAM-2 (calmodulin)
- LOC100500550 (uncharacterized LOC100500550)
- LOC100820422 (calcium-dependent protein kinase 34)
- LOC100527005 (uncharacterized LOC100527005)
- LOC100799972 (calcium-binding protein CP1)
- LOC100819061 (calcium-dependent protein kinase 34)
- LOC100813092 (probable calcium-binding protein CML25)
- LOC102666811 (calmodulin-1)
- glyma.18g202100
- SCAM-1 (calmodulin)
- LOC100786354 (calmodulin-like protein 30)
- LOC100816157 (calcium-dependent protein kinase 29)
- LOC100797705 (probable calcium-binding protein CML16)
- LOC100784685 (calmodulin-like protein 7)
- LOC100798114 (calmodulin-like protein 3)
- LOC100796922 (calmodulin-like protein 3)
- LOC100500561 (calcium-binding EF-hand family protein)
- LOC106794887 (calmodulin)
- LOC100780227 (calmodulin-like protein 8)
- LOC100814980 (probable calcium-binding protein CML26)
- LOC100802167 (calmodulin-like protein 30)
- LOC100782291 (probable calcium-binding protein CML29)
- LOC100790734 (probable calcium-binding protein CML36)
- glyma.18g177900
- LOC100775336 (probable calcium-binding protein CML41)
- glyma.12g025200
- LOC100791702 (calmodulin)
- LOC100776519 (polcalcin Che a 3)
- LOC100794568 (calcium-dependent protein kinase 33)
- glyma.08g093000
- LOC100527447 (disease-resistance protein)
- LOC100306370 (putative calcium-binding protein)
- glyma.12g172000
- LOC100794671 (probable calcium-binding protein CML20)
- LOC100791597 (calcium-binding protein CML24)
- LOC100803158 (CML30-like protein)
- CDPK-BETA (calmodulin-like domain protein kinase isoenzyme beta)
- glyma.17g260900
- LOC100777096 (calcium-dependent protein kinase 1)
- LOC100783620 (probable calcium-binding protein CML13)
- SCAM-3 (calmodulin)
- LOC100795656 (calmodulin-1)
- LOC100781355 (calcium-dependent protein kinase 17)
- LOC100791756 (probable calcium-binding protein CML46)
- glyma.14g085700
- LOC100806182 (probable calcium-binding protein CML18)
- LOC100784553 (probable calcium-binding protein CML31)
- LOC100816563 (putative calcium-binding protein CML19)
- LOC100803032 (calmodulin-like protein 3)
- LOC100793700 (calmodulin)
- LOC100815320 (calcium-dependent protein kinase 32)
- LOC100791253 (probable calcium-binding protein CML46)
- LOC100527568 (putative calcium-binding protein)
- LOC100526987 (calmodulin-like protein)
- LOC100819792 (calcium-dependent protein kinase 1)
- LOC100500092 (EF hand calcium-binding family protein)
- LOC100795885 (probable calcium-binding protein CML15)
- LOC100783922 (calcium-dependent protein kinase 13)
- LOC100783575 (putative calcium-binding protein CML23)
- LOC100812778 (probable calcium-binding protein CML46)
- LOC100790495 (calcium-binding EF-hand family protein)
- LOC100500308 (EF hand calcium-binding family protein)
- LOC100787013 (calmodulin-like protein 30)
- LOC100814475 (calcium-dependent protein kinase 26)
- LOC100779935 (calcium-dependent protein kinase 10)
- LOC100805961 (calcium-dependent protein kinase SK5-like)
- glyma.14g143100
- LOC100790443 (calcium-dependent protein kinase SK5-like)
- LOC100813656 (calmodulin-like protein 3)
- LOC102666917 (calcium-dependent protein kinase 4)
- LOC100806637 (calmodulin-like protein 3)
- LOC100779760 (probable calcium-binding protein CML44)
- LOC106797381 (calmodulin)
- LOC100816859 (calcium-dependent protein kinase 2)
- LOC100818906 (probable calcium-binding protein CML20)
- LOC100807795 (probable calcium-binding protein CML22)
- LOC100500081 (calcium-binding EF-hand family protein)
- LOC100808399 (calcium-dependent protein kinase 32)
- LOC100778642 (calmodulin)
- LOC100797564 (polcalcin Nic t 1)
- LOC100810081 (calmodulin-like protein)
- LOC100794852 (calcium-dependent protein kinase 33)
- LOC100805975 (calmodulin-like protein 8)
- LOC100797449 (calcium-dependent protein kinase 1)
- LOC100811596 (calcium-dependent protein kinase 11)
- LOC100499763 (uncharacterized LOC100499763)
- LOC100798531 (putative calcium-binding protein CML19)
- LOC100815264 (probable calcium-binding protein CML18)
- LOC100806709 (polcalcin Nic t 1)
- LOC100527117 (putative calcium-binding protein)
- LOC100305637 (uncharacterized LOC100305637)
- LOC100779339 (calmodulin-like protein 7)
- SCAM-5 (calmodulin)
- LOC100820100 (TMV resistance protein N-like)
- LOC100790109 (probable calcium-binding protein CML25)
- LOC100812843 (calcium-dependent protein kinase 2)
- LOC100799475 (calmodulin-like protein 7)
- LOC100788925 (calcium-binding EF-hand family protein)
- LOC100806678 (calcium-dependent protein kinase SK5-like)
- LOC100527487 (EF-hand, calcium binding motif-containing protein)
- LOC100815559 (probable calcium-binding protein CML36)
- CDPK (Calcium-dependent protein kinase SK5)
- LOC100783572 (calcium-binding allergen Ole e 8)
- LOC102659421 (calcium-dependent protein kinase SK5-like)
- LOC100778471 (calcium-dependent protein kinase 20)
- LOC100527439 (calmodulin)
- SCAM-4 (calmodulin)
- LOC100804878 (calmodulin)
- LOC100820547 (probable calcium-binding protein CML18)
- LOC100790108 (probable calcium-binding protein CML15)
- LOC100806813 (probable calcium-binding protein CML27)
- LOC100778454 (calmodulin)
- LOC100807117 (calcium-binding protein CAST)

Multi-process regulation > calcium-dependent signalling > SnRK2-interacting calcium sensor activities (15):
- LOC100500379 (calcium-binding EF-hand protein)
- LOC100500687 (calcium-binding EF-hand family protein)
- LOC100782908 (uncharacterized LOC100782908)
- LOC100787083 (uncharacterized LOC100787083)
- LOC100787172 (uncharacterized LOC100787172)
- LOC100791068 (uncharacterized LOC100791068)
- LOC100792416 (uncharacterized LOC100792416)
- LOC100794252 (uncharacterized LOC100794252)
- LOC100794455 (uncharacterized LOC100794455)
- LOC100800510 (uncharacterized LOC100800510)
- LOC100800787 (uncharacterized LOC100800787)
- LOC100808079 (uncharacterized LOC100808079)
- LOC100813858 (uncharacterized LOC100813858)
- LOC100820003 (uncharacterized LOC100820003)
- LOC100820516 (uncharacterized LOC100820516)

Multi-process regulation > calcium-dependent signalling > calcium sensor and kinase (CPK) (49):
- CDPK (Calcium-dependent protein kinase SK5)
- CDPK-BETA (calmodulin-like domain protein kinase isoenzyme beta)
- CDPK-GAMMA (calmodulin-like domain protein kinase isoenzyme gamma)
- glyma.17g260900
- glyma.18g202100
- LOC100775885 (calcium-dependent protein kinase 2)
- LOC100777096 (calcium-dependent protein kinase 1)
- LOC100778173 (calcium-dependent protein kinase 26)
- LOC100778471 (calcium-dependent protein kinase 20)
- LOC100779935 (calcium-dependent protein kinase 10)
- LOC100781355 (calcium-dependent protein kinase 17)
- LOC100781666 (calcium-dependent protein kinase 28)
- LOC100783079 (calcium-dependent protein kinase 1)
- LOC100783922 (calcium-dependent protein kinase 13)
- LOC100790443 (calcium-dependent protein kinase SK5-like)
- LOC100790745 (calcium-dependent protein kinase 32)
- LOC100792610 (calcium-dependent protein kinase 2)
- LOC100793377 (calcium-dependent protein kinase 26)
- LOC100794568 (calcium-dependent protein kinase 33)
- LOC100794852 (calcium-dependent protein kinase 33)
- LOC100797449 (calcium-dependent protein kinase 1)
- LOC100798651 (calcium-dependent protein kinase 2)
- LOC100798941 (calcium-dependent protein kinase 16)
- LOC100800415 (calcium-dependent protein kinase 26)
- LOC100800559 (calcium-dependent protein kinase 10)
- LOC100800664 (calcium-dependent protein kinase 10)
- LOC100801716 (calcium-dependent protein kinase 24)
- LOC100805954 (calcium-dependent protein kinase 28)
- LOC100805961 (calcium-dependent protein kinase SK5-like)
- LOC100806678 (calcium-dependent protein kinase SK5-like)
- LOC100808399 (calcium-dependent protein kinase 32)
- LOC100808536 (calcium-dependent protein kinase 1)
- LOC100809838 (calcium-dependent protein kinase 10)
- LOC100811596 (calcium-dependent protein kinase 11)
- LOC100812316 (calcium-dependent protein kinase 26)
- LOC100812843 (calcium-dependent protein kinase 2)
- LOC100813232 (calcium-dependent protein kinase 20)
- LOC100814475 (calcium-dependent protein kinase 26)
- LOC100815320 (calcium-dependent protein kinase 32)
- LOC100816157 (calcium-dependent protein kinase 29)
- LOC100816859 (calcium-dependent protein kinase 2)
- LOC100817249 (calcium-dependent protein kinase 28)
- LOC100817321 (calcium-dependent protein kinase 1)
- LOC100818929 (calcium-dependent protein kinase 24)
- LOC100819061 (calcium-dependent protein kinase 34)
- LOC100819792 (calcium-dependent protein kinase 1)
- LOC100820422 (calcium-dependent protein kinase 34)
- LOC102659421 (calcium-dependent protein kinase SK5-like)
- LOC102666917 (calcium-dependent protein kinase 4)

Multi-process regulation > calcium-dependent signalling > calcium sensor and kinase (CCaMK) (2):
- LOC732616 (calcium and calcium/calmodulin-dependent serine/threonine-protein kinase)
- LOC100780887 (calcium and calcium/calmodulin-dependent serine/threonine-protein kinase)

Multi-process regulation > calcium-dependent signalling > CBL-CIPK calcium sensor and kinase complex (70):
- glyma.02g235100
- glyma.04g061500
- glyma.08g252100
- glyma.10g001700
- glyma.13g069500
- glyma.14g040200
- glyma.14g114700
- glyma.15g084000
- glyma.19g111300
- LOC100306023 (uncharacterized LOC100306023)
- LOC100527380 (uncharacterized LOC100527380)
- LOC100777218 (CBL-interacting serine/threonine-protein kinase 9)
- LOC100777468 (CBL-interacting serine/threonine-protein kinase 1)
- LOC100777818 (calcineurin B-like protein 4)
- LOC100779020 (calcineurin B-like protein 1)
- LOC100779316 (CBL-interacting serine/threonine-protein kinase 10)
- LOC100780478 (CBL-interacting serine/threonine-protein kinase 5)
- LOC100780524 (CBL-interacting serine/threonine-protein kinase 1)
- LOC100781111 (CBL-interacting serine/threonine-protein kinase 6)
- LOC100783417 (calcineurin B-like protein 7)
- LOC100784173 (CBL-interacting serine/threonine-protein kinase 4)
- LOC100784566 (CBL-interacting serine/threonine-protein kinase 8-like)
- LOC100784786 (CBL-interacting protein kinase 24)
- LOC100785444 (CBL-interacting serine/threonine-protein kinase 8)
- LOC100786078 (CBL-interacting serine/threonine-protein kinase 12)
- LOC100786097 (CBL-interacting serine/threonine-protein kinase 21)
- LOC100788245 (CBL-interacting serine/threonine-protein kinase 14)
- LOC100788366 (CBL-interacting serine/threonine-protein kinase 23)
- LOC100788568 (CBL-interacting serine/threonine-protein kinase 6)
- LOC100788746 (CBL-interacting serine/threonine-protein kinase 23)
- LOC100790133 (CBL-interacting serine/threonine-protein kinase 12)
- LOC100790905 (CBL-interacting serine/threonine-protein kinase 10)
- LOC100791002 (CBL-interacting serine/threonine-protein kinase 9)
- LOC100791045 (calcineurin B-like protein 3-like)
- LOC100794136 (CBL-interacting serine/threonine-protein kinase 9)
- LOC100794566 (protein kinase superfamily protein)
- LOC100797846 (CBL-interacting serine/threonine-protein kinase 5)
- LOC100799169 (CBL-interacting serine/threonine-protein kinase 11)
- LOC100800868 (calcineurin B-like protein 3)
- LOC100801065 (CBL-interacting serine/threonine-protein kinase 5)
- LOC100801834 (CBL-interacting protein kinase 2)
- LOC100801943 (calcineurin B-like protein 10)
- LOC100803787 (CBL-interacting protein kinase 2)
- LOC100804244 (CBL-interacting serine/threonine-protein kinase 5)
- LOC100805710 (CBL-interacting serine/threonine-protein kinase 1-like)
- LOC100806762 (CBL-interacting serine/threonine-protein kinase 6)
- LOC100807567 (CBL-interacting serine/threonine-protein kinase 12)
- LOC100807927 (CBL-interacting protein kinase 5)
- LOC100808191 (calcineurin B-like protein 2)
- LOC100808628 (calcineurin B-like protein 7)
- LOC100809649 (calcineurin B-like protein 3)
- LOC100810319 (CBL-interacting serine/threonine-protein kinase 14)
- LOC100810494 (calcineurin B-like protein 10)
- LOC100811380 (CBL-interacting serine/threonine-protein kinase 24)
- LOC100811649 (calcineurin B-like protein 7)
- LOC100811767 (calcineurin B-like protein 1)
- LOC100811834 (CBL-interacting serine/threonine-protein kinase 4)
- LOC100811923 (CBL-interacting protein kinase 2)
- LOC100812424 (CBL-interacting serine/threonine-protein kinase 25)
- LOC100813117 (CBL-interacting serine/threonine-protein kinase 8)
- LOC100814720 (CBL-interacting serine/threonine-protein kinase 12)
- LOC100814847 (CBL-interacting serine/threonine-protein kinase 10)
- LOC100815088 (CBL-interacting serine/threonine-protein kinase 11)
- LOC100815651 (CBL-interacting protein kinase 2)
- LOC100815660 (CBL-interacting serine/threonine-protein kinase 1)
- LOC100816254 (CBL-interacting protein kinase 2)
- LOC100816735 (CBL-interacting serine/threonine-protein kinase 8)
- LOC100820101 (calcineurin B-like protein 3-like)
- LOC102667541 (CBL-interacting protein kinase 23)
- LOC547644 (SOS2-like protein kinase)

Multi-process regulation > calcium-dependent signalling > calmodulin lysine N-methyltransferase (CaMKMT) (2):
- LOC100778449 (calmodulin-lysine N-methyltransferase)
- glyma.16g126600

Identifier: 27.8
Parent bin: Multi-process regulation
Child terms with annotated genes: Multi-process regulation > calcium-dependent signalling > calcium sensor (CaM) (7); Multi-process regulation > calcium-dependent signalling > calcium sensor (CML) (145); Multi-process regulation > calcium-dependent signalling > SnRK2-interacting calcium sensor activities (15); Multi-process regulation > calcium-dependent signalling > calcium sensor and kinase (CPK) (49); Multi-process regulation > calcium-dependent signalling > calcium sensor and kinase (CCaMK) (2); Multi-process regulation > calcium-dependent signalling > CBL-CIPK calcium sensor and kinase complex (70); Multi-process regulation > calcium-dependent signalling > calmodulin lysine N-methyltransferase (CaMKMT) (2)
